One subsystem of EMBL GEMs Spirochaeta africana DSM 8902, a genome-scale metabolic model of Spirochaeta africana DSM 8902: 9 reactions and 4 genes.
The model file names no subsystems; reactions are grouped by the subsystem or pathway that their identifiers have in BiGG, VMH, KEGG or MetaCyc, so a group may be only a fragment of its pathway.

reaction | equation | compartment | EC | gene rule | PMID
Formimidoyltransferase cyclodeaminase reversible | 2 H+ + 5forthf c -> 5,10-Methenyltetrahydrofolate + Ammonium | cytosol | 4.3.1.4 | - | -
Methenyltetrahydrofolate cyclohydrolase | H2O + 5,10-Methenyltetrahydrofolate <-> 10-Formyltetrahydrofolate + H+ | cytosol | 3.5.4.9 | WP_014455660.1 | -
Methylenetetrahydrofolate dehydrogenase (NADP) | 5,10-Methylenetetrahydrofolate + NADP+ <-> 5,10-Methenyltetrahydrofolate + NADPH | cytosol | 1.5.1.5 | WP_014455660.1 | -
Glycolaldehyde dehydrogenase | Glycolaldehyde + H2O + NAD+ -> Glycolate + 2 H+ + NADH | cytosol | 1.2.1.21 | - | -
Formimidoyltransferase cyclodeaminase | L-Glutamate + 5forthf c <-> H+ + 5,6,7,8-Tetrahydrofolate + N-Formimidoyl-L-glutamate | cytosol | 4.3.1.4 | - | -
Formate-tetrahydrofolate ligase | ATP + Formate + 5,6,7,8-Tetrahydrofolate -> 10-Formyltetrahydrofolate + ADP + Phosphate | cytosol | 6.3.4.3 | WP_014454469.1 | -
2-amino-4-hydroxy-6-hydroxymethyldihydropteridine diphosphokinase | ATP + 2 Amino 4 hydroxy 6 hydroxymethyl 7 8 dihydropteridine -> AMP + H+ + 2 Amino 4 hydroxy 6 hydroxymethyl 7 8 dihydropteridine diphosphate | cytosol | - | WP_014455562.1 | -
Dihydropteroate synthase | 4-Aminobenzoate + 2 Amino 4 hydroxy 6 hydroxymethyl 7 8 dihydropteridine diphosphate -> Dihydropteroate + Diphosphate | cytosol | 2.5.1.15 | WP_014455151.1 or WP_014455562.1 | -
5 10 methylenetetrahydrofolatereductase  NADPH | 2 H+ + 5,10-Methylenetetrahydrofolate + NADPH -> 5-Methyltetrahydrofolate + NADP+ | cytosol | 1.5.1.20 | - | -

Genes: WP_014455151.1, WP_014455562.1, WP_014454469.1, WP_014455660.1

Subsystem: Folate Metabolism